5-phospho-alpha-D-ribose 1-diphosphate biosynthesis in Desulfosarcina widdelii

Class: Metabolic intermediate biosynthesis. Proteins placed by automatic annotation (unreviewed entries).

Sub-pathway: 5-phospho-alpha-D-ribose 1-diphosphate from D-ribose 5-phosphate (route I)
Step 1 of 1: ribose-phosphate diphosphokinase (EC 2.7.6.1). Genes: prsA (DSCW_24180, A0A5K7Z5S8), prs (DSCW_49930, A0A5K7Z6Z5)
  D-ribose 5-phosphate + ATP = 5-phospho-alpha-D-ribose 1-diphosphate + AMP + H(+) [RHEA:15609]
